EMBL GEMs Rhizobium favelukesii LPU83: PHAs Metabolism
Organism: Rhizobium favelukesii LPU83
14 reactions and 1 gene.
The model file names no subsystems; reactions are grouped by the subsystem or pathway that their identifiers have in BiGG, VMH, KEGG or MetaCyc, so a group may be only a fragment of its pathway.

reaction | equation | compartment | EC | gene rule | PMID
DPHAPC100 | CoA + C10:0-Medium-chain length Polyhydroxyalkanoate. → (R)-Hydroxydecanoyl-CoA + Medium-chain length Polyhydroxyalkanoate growing. | cytosol | - | - | -
PHAPC100 | (R)-Hydroxydecanoyl-CoA + Medium-chain length Polyhydroxyalkanoate growing. → CoA + C10:0-Medium-chain length Polyhydroxyalkanoate. | cytosol | - | WP_029709942.1 | -
PHAPC120 | (R)-3-Hydroxydodecanoyl-CoA + Medium-chain length Polyhydroxyalkanoate growing. → CoA + C12:0-Medium-chain length Polyhydroxyalkanoate. | cytosol | - | WP_029709942.1 | -
DPHAPC120 | CoA + C12:0-Medium-chain length Polyhydroxyalkanoate. → (R)-3-Hydroxydodecanoyl-CoA + Medium-chain length Polyhydroxyalkanoate growing. | cytosol | - | - | -
PHAPC121 | (R)-Hydroxydodecanoyl-5-en-CoA + Medium-chain length Polyhydroxyalkanoate growing. → CoA + C12:1-Medium-chain length Polyhydroxyalkanoate. | cytosol | - | WP_029709942.1 | -
DPHAPC121 | CoA + C12:1-Medium-chain length Polyhydroxyalkanoate. → (R)-Hydroxydodecanoyl-5-en-CoA + Medium-chain length Polyhydroxyalkanoate growing. | cytosol | - | - | -
PHAPC140 | (R)-3-hydroxytetradecanoyl-coa + Medium-chain length Polyhydroxyalkanoate growing. → CoA + C14:0-Medium-chain length Polyhydroxyalkanoate. | cytosol | - | WP_029709942.1 | -
DPHAPC140 | CoA + C14:0-Medium-chain length Polyhydroxyalkanoate. → (R)-3-hydroxytetradecanoyl-coa + Medium-chain length Polyhydroxyalkanoate growing. | cytosol | - | - | -
PHAPC141 | (R)-3-hydroxy-cis-myristol-7-eoyl-CoA + Medium-chain length Polyhydroxyalkanoate growing. → CoA + C14:1-Medium-chain length Polyhydroxyalkanoate. | cytosol | - | WP_029709942.1 | -
DPHAPC141 | CoA + C14:1-Medium-chain length Polyhydroxyalkanoate. → (R)-3-hydroxy-cis-myristol-7-eoyl-CoA + Medium-chain length Polyhydroxyalkanoate growing. | cytosol | - | - | -
PHAPC60 | (R)-Hydroxyhexanoyl-CoA + Medium-chain length Polyhydroxyalkanoate growing. → CoA + C6:0-Medium-chain length Polyhydroxyalkanoate | cytosol | - | WP_029709942.1 | -
DPHAPC60 | CoA + C6:0-Medium-chain length Polyhydroxyalkanoate → (R)-Hydroxyhexanoyl-CoA + Medium-chain length Polyhydroxyalkanoate growing. | cytosol | - | - | -
PHAPC80 | (R)-Hydroxyoctanoyl-CoA + Medium-chain length Polyhydroxyalkanoate growing. → CoA + C8:0-Medium-chain length Polyhydroxyalkanoate. | cytosol | - | WP_029709942.1 | -
DPHAPC80 | CoA + C8:0-Medium-chain length Polyhydroxyalkanoate. → (R)-Hydroxyoctanoyl-CoA + Medium-chain length Polyhydroxyalkanoate growing. | cytosol | - | - | -